Tetrahydrofolate interconversion in Rhizobium rhizogenes K84

Class: One-carbon metabolism. Proteins placed by automatic annotation (unreviewed entries).

Member: methylenetetrahydrofolate reductase (NADH) (EC 1.5.1.54); methylenetetrahydrofolate reductase [NAD(P)H] (EC 1.5.1.20). Genes: Arad_2828 (B9JGE7), metF (Arad_3026, B9JH74)
  (6S)-5-methyl-5,6,7,8-tetrahydrofolate + NAD(+) = (6R)-5,10-methylene-5,6,7,8-tetrahydrofolate + NADH + H(+) [RHEA:19821]
Member: methenyltetrahydrofolate cyclohydrolase (EC 3.5.4.9); methylenetetrahydrofolate dehydrogenase (NADP(+)) (EC 1.5.1.5). Genes: folDch (Arad_0930, B9J9A2), folDch (Arad_8371, B9JIB8), folDch (Arad_8730, B9JJ42)
  (6R)-5,10-methenyltetrahydrofolate + H2O = (6R)-10-formyltetrahydrofolate + H(+) [RHEA:23700]
  (6R)-5,10-methylene-5,6,7,8-tetrahydrofolate + NADP(+) = (6R)-5,10-methenyltetrahydrofolate + NADPH [RHEA:22812]
